# Cellular respiration > oxidative phosphorylation > NADH dehydrogenase complex > non-core modules > alpha subcomplex > component NDUFA2

Organism: Coffea canephora
Source: MapMan bin assignment (PLAZA 5.0)

Genes assigned to this bin (1):
- Cc01_g12390

Identifier: 2.4.1.4.1.2
Parent bin: Cellular respiration > oxidative phosphorylation > NADH dehydrogenase complex > non-core modules > alpha subcomplex
